Nitrogen metabolism - Caulobacter henricii
KEGG pathway chq00910
Organism: Caulobacter henricii (Prokaryotes > Bacteria > Alphaproteobacteria > Caulobacter)
Derived from the reference map by orthology, which does not show that the pathway is active here.
Class: Metabolism > Energy metabolism

[Reactions]
Ammonia => L-Glutamine. ATP + L-Glutamate + Ammonia <=> ADP + Orthophosphate + L-Glutamine (R00253, EC 6.3.1.2). Catalysed by glutamine synthetase: AQ619_14495, AQ619_14530, glnA (AQ619_08365).
L-Glutamate <=> Ammonia. L-Glutamate + NAD+ + H2O <=> 2-Oxoglutarate + Ammonia + NADH + H+ (R00243, EC 1.4.1.2). Catalysed by glutamate dehydrogenase: AQ619_16665.
L-Glutamate <=> Ammonia. L-Glutamate + NADP+ + H2O <=> 2-Oxoglutarate + Ammonia + NADPH + H+ (R00248, EC 1.4.1.13). Catalysed by glutamate synthase (NADPH) large chain: AQ619_17245; glutamate synthase (NADPH) small chain: AQ619_17240.
L-Glutamine => L-Glutamate. 2 L-Glutamate + NADP+ <=> L-Glutamine + 2-Oxoglutarate + NADPH + H+ (R00114, EC 1.4.1.13). Catalysed by glutamate synthase (NADPH) large chain: AQ619_17245; glutamate synthase (NADPH) small chain: AQ619_17240.
CO2 => HCO3-. HCO3- + H+ <=> CO2 + H2O (R10092, EC 4.2.1.1). Catalysed by carbonic anhydrase: AQ619_00345, AQ619_00360.
HCO3- + Cyanate => Carbamate. Cyanate + H+ + HCO3- <=> CO2 + Carbamate (R03546, EC 4.2.1.104). Catalysed by cyanate lyase: AQ619_07090.
2-Nitropropane => Nitrite. Ethylnitronate + Oxygen + Reduced FMN <=> Acetaldehyde + Nitrite + FMN + H2O (R00025, EC 1.13.12.16). Catalysed by nitronate monooxygenase: AQ619_05505.
